Propanoate metabolism - Actinomyces israelii
KEGG pathway air00640
Organism: Actinomyces israelii (Prokaryotes > Bacteria > Actinomycetota > Actinomyces)
Genes are placed on KEGG's reference pathway by orthology. The organism may not use every step.
Class: Metabolism > Carbohydrate metabolism

Reactions
  3-Oxopropanoate => Acetyl-CoA. 3-Oxopropanoate + CoA + NAD+ <=> Acetyl-CoA + CO2 + NADH + H+ (R00705, EC 1.2.1.18, 1.2.1.27). Catalysed by malonate-semialdehyde dehydrogenase (acetylating) / methylmalonate-semialdehyde dehydrogenase: mmsA (NCTC12972_01354).
  3-Oxopropanoate => Acetyl-CoA. 3-Oxopropanoate + CoA + NADP+ <=> Acetyl-CoA + CO2 + NADPH + H+ (R00706, EC 1.2.1.18). Catalysed by malonate-semialdehyde dehydrogenase (acetylating) / methylmalonate-semialdehyde dehydrogenase: mmsA.
  Propanoyl-CoA => (S)-Methylmalonyl-CoA. ATP + Propanoyl-CoA + HCO3- <=> ADP + Orthophosphate + (S)-Methylmalonyl-CoA (R01859, EC 6.4.1.3). Catalysed by propionyl-CoA carboxylase beta subunit: accD5_2 (NCTC12972_00818); acetyl-CoA/propionyl-CoA/long-chain acyl-CoA carboxylase, biotin carboxylase, biotin carboxyl carrier protein: accA1 (NCTC12972_00817).
  Propanoyl-CoA => 2-Oxobutanoate. 2 Oxidized ferredoxin + 2-Oxobutanoate + CoA <=> 2 Reduced ferredoxin + Propanoyl-CoA + CO2 + 2 H+ (R01199, EC 1.2.7.1). Catalysed by pyruvate ferredoxin oxidoreductase alpha subunit: porA (NCTC12972_00899); pyruvate ferredoxin oxidoreductase beta subunit: porB (NCTC12972_00898); pyruvate ferredoxin oxidoreductase gamma subunit: porC (NCTC12972_00900).
  Propanoyl phosphate <=> Propanoyl-CoA. Propanoyl-CoA + Orthophosphate <=> Propanoyl phosphate + CoA (R00921, EC 2.3.1.8). Catalysed by phosphate acetyltransferase: pta (NCTC12972_01370).
  2-Oxobutanoate <=> Propanoyl-CoA. 2-Oxobutanoate + CoA <=> Propanoyl-CoA + Formate (R06987, EC 2.3.1.54). Catalysed by formate C-acetyltransferase: pflB_1 (NCTC12972_00741).
  Enzyme N6-(dihydrolipoyl)lysine => Enzyme N6-(lipoyl)lysine. Enzyme N6-(dihydrolipoyl)lysine + NAD+ <=> Enzyme N6-(lipoyl)lysine + NADH + H+ (R07618, EC 1.8.1.4). Catalysed by dihydrolipoyl dehydrogenase: pdhD (NCTC12972_00735).
  Propanoate <=> Propanoyl phosphate. ATP + Propanoate <=> ADP + Propanoyl phosphate (R01353, EC 2.7.2.1). Catalysed by acetate kinase: ackA (NCTC12972_01371).
  Acetyl-CoA => Malonyl-CoA. ATP + Acetyl-CoA + HCO3- <=> ADP + Orthophosphate + Malonyl-CoA (R00742, EC 6.4.1.2). Catalysed by acetyl-CoA/propionyl-CoA/long-chain acyl-CoA carboxylase, biotin carboxylase, biotin carboxyl carrier protein: accA1.
  (S)-Methylmalonate semialdehyde => Propanoyl-CoA. (S)-Methylmalonate semialdehyde + CoA + NAD+ <=> Propanoyl-CoA + CO2 + NADH + H+ (R00935, EC 1.2.1.27). Catalysed by malonate-semialdehyde dehydrogenase (acetylating) / methylmalonate-semialdehyde dehydrogenase: mmsA.
  Succinate <=> Succinyl-CoA. ATP + Succinate + CoA <=> ADP + Orthophosphate + Succinyl-CoA (R00405, EC 6.2.1.5). Catalysed by succinyl-CoA synthetase alpha subunit: sucD (NCTC12972_00308); succinyl-CoA synthetase beta subunit: sucC (NCTC12972_00307).
  2-Hydroxybutanoic acid <=> 2-Oxobutanoate. 2-Hydroxybutanoic acid + NAD+ <=> 2-Oxobutanoate + NADH + H+ (R01000, EC 1.1.1.27). Catalysed by L-lactate dehydrogenase: ldh2 (NCTC12972_00591).
